Protein modification > lipidation > glycophosphatidylinositol (GPI) anchor addition > GPI transamidase complex > component PIG-T
Dioscorea dumetorum, MapMan bin assignment (PLAZA 5.0)

Identifier: 18.3.4.2.3
Parent bin: Protein modification > lipidation > glycophosphatidylinositol (GPI) anchor addition > GPI transamidase complex

Genes assigned to this bin (2):
- DDU693G0371
- DDU765G0015
